One subsystem of EMBL GEMs Bacteroides faecichinchillae JCM 17102, a genome-scale metabolic model of Bacteroides faecichinchillae JCM 17102: 5 reactions and 4 genes.
The model file names no subsystems; reactions are grouped by the subsystem or pathway that their identifiers have in BiGG, VMH, KEGG or MetaCyc, so a group may be only a fragment of its pathway.

reaction | equation | compartment | EC | gene rule | PMID
Nicotinamide ribonucleotide phosphohydrolase | H2O + NMN -> Phosphate + N Ribosylnicotinamide C11H15N2O5 | cytosol | 3.1.3.5 | WP_025075305.1 or WP_025076137.1 or WP_025076138.1 | -
Purine nucleoside phosphorylase | Phosphate + N Ribosylnicotinamide C11H15N2O5 <-> H+ + Nicotinamide + Alpha-D-Ribose 1-phosphate | cytosol | 2.4.2.1 | WP_025076251.1 | -
Nucleotide phosphatase | H+ + Nicotinate + Alpha-D-Ribose 1-phosphate -> Phosphate + Nicotinate D-ribonucleoside | cytosol | 2.4.2.1 | WP_025076251.1 | -
Nicotinate D-ribonucleotide synthase (ATP) | ATP + Nicotinate D-ribonucleoside -> ADP + H+ + Nicotinate D-ribonucleotide | cytosol | 2.7.1.173 | WP_025075305.1 or WP_025076137.1 or WP_025076138.1 | -
5'-nucleotidase | H2O + Nicotinate D-ribonucleotide -> Phosphate + Nicotinate D-ribonucleoside | cytosol | 3.1.3.5 | WP_025076137.1 | -

Subsystem: NAD Metabolism